D-glycero-D-manno-heptose 7-phosphate biosynthesis in Herminiimonas fonticola

Class: Carbohydrate biosynthesis. Proteins placed by automatic annotation (unreviewed entries).

Sub-pathway: D-glycero-alpha-D-manno-heptose 7-phosphate and D-glycero-beta-D-manno-heptose 7-phosphate from sedoheptulose 7-phosphate
Step 1 of 1: D-sedoheptulose-7-phosphate isomerase (EC 5.3.1.28). Genes: gmhA (EV677_0041, A0A4R6GFB1)
  2 D-sedoheptulose 7-phosphate = D-glycero-alpha-D-manno-heptose 7-phosphate + D-glycero-beta-D-manno-heptose 7-phosphate [RHEA:27489]
